Polypeptide chain elongation in Bison bison bison

Class: Protein biosynthesis. Proteins placed by automatic annotation (unreviewed entries).

Member: protein-synthesizing GTPase (EC 3.6.5.3). Genes: GFM1 (A0A6P3H3V5)
  GTP + H2O = GDP + phosphate + H(+) [RHEA:19669]
